Organism: Kribbella voronezhensis. Proteins placed by automatic annotation (unreviewed entries).

Member. Genes: EV138_2133 (A0A4R7TBE0)
  C-terminal L-cysteinyl-[HypE protein] + carbamoyl phosphate + ATP + H2O = C-terminal S-carboxamide-L-cysteinyl-[HypE protein] + AMP + phosphate + diphosphate + H(+) [RHEA:55636]

Pathway: [NiFe] hydrogenase maturation (protein modification) in Kribbella voronezhensis.
